A KEGG organism pathway
Organism: Arthrobacter sulfonylureivorans (Prokaryotes > Bacteria > Actinomycetota > Arthrobacter)
Derived from the reference map by orthology, which does not show that the pathway is active here.

Reactions:
- Formaldehyde => Formate. Formaldehyde + NAD+ + H2O <=> Formate + NADH + H+ (R00604, EC 1.2.1.46). Catalysed by glutathione-independent formaldehyde dehydrogenase: fdhA (MNQ99_07005).
- Chloroacetaldehyde => Chloroacetic acid. Chloroacetaldehyde + NAD+ + H2O <=> Chloroacetic acid + NADH + H+ (R05286, EC 1.2.1.3). Catalysed by aldehyde dehydrogenase (NAD+): MNQ99_06115, MNQ99_16480.
- trans-3-Chloro-2-propene-1-ol => trans-3-Chloroallyl aldehyde. trans-3-Chloro-2-propene-1-ol + NAD+ <=> trans-3-Chloroallyl aldehyde + NADH + H+ (R05233, EC 1.1.1.1). Catalysed by alcohol dehydrogenase, propanol-preferring: MNQ99_00295, MNQ99_03085, MNQ99_09600.
- trans-3-Chloroallyl aldehyde => trans-3-Chloroacrylic acid. trans-3-Chloroallyl aldehyde + H2O <=> trans-3-Chloroacrylic acid + 2 H+ (R05237, EC 1.2.1.3). Catalysed by aldehyde dehydrogenase (NAD+): MNQ99_06115, MNQ99_16480.
- cis-3-Chloro-2-propene-1-ol => cis-3-Chloroallyl aldehyde. cis-3-Chloro-2-propene-1-ol + NAD+ <=> cis-3-Chloroallyl aldehyde + NADH + H+ (R05234, EC 1.1.1.1). Catalysed by alcohol dehydrogenase, propanol-preferring: MNQ99_00295, MNQ99_03085, MNQ99_09600.
- cis-3-Chloroallyl aldehyde => cis-3-Chloroacrylic acid. cis-3-Chloroallyl aldehyde + H2O <=> cis-3-Chloroacrylic acid + 2 H+ (R05238, EC 1.2.1.3). Catalysed by aldehyde dehydrogenase (NAD+): MNQ99_06115, MNQ99_16480.

The pathway described above: Chloroalkane and chloroalkene degradation - Arthrobacter sulfonylureivorans
KEGG pathway asuf00625
Class: Metabolism > Xenobiotics biodegradation and metabolism
